Organism: Sphaerotilus sulfidivorans D-507, genome GCF_008329925.1 (Betaproteobacteria); 6 of 11 orthologous groups of one pathway present.

- SsnA, Cytosine deaminase (COG0402; EC 3.5.4.1): EWH46_RS00315 (WP_149502019.1, 430 aa), EWH46_RS03665 (WP_149502710.1, 489 aa), EWH46_RS14100 (WP_149504453.1, 445 aa)
  cytosine + H2O + H(+) = uracil + NH4(+)
- Upp, Uracil phosphoribosyltransferase (COG0035; EC 2.4.2.9): EWH46_RS00325 (WP_149502023.1, 217 aa)
  UMP + diphosphate = 5-phospho-alpha-D-ribose 1-diphosphate + uracil
- PyrR, Uracil phosphoribosyltransferase (COG2065; EC 2.4.2.9): EWH46_RS01580 (WP_149502359.1, 169 aa)
  UMP + diphosphate = 5-phospho-alpha-D-ribose 1-diphosphate + uracil
- NrdB, Ribonucleotide reductase beta subunit (COG0208; EC 1.17.4.1): EWH46_RS16665 (WP_244954357.1, 368 aa)
  a 2'-deoxyribonucleoside 5'-diphosphate + [thioredoxin]-disulfide + H2O = a ribonucleoside 5'-diphosphate + [thioredoxin]-dithiol
- NrdA, Ribonucleotide reductase alpha subunit (COG0209; EC 1.17.4.1): EWH46_RS15700 (WP_149504697.1, 1385 aa), EWH46_RS16670 (WP_149504853.1, 972 aa)
  a 2'-deoxyribonucleoside 5'-diphosphate + [thioredoxin]-disulfide + H2O = a ribonucleoside 5'-diphosphate + [thioredoxin]-dithiol
- URH1, Pyrimidine-specific ribonucleoside hydrolase (COG1957; EC 3.2.2.8): EWH46_RS16655 (WP_223120893.1, 318 aa)
  a pyrimidine ribonucleoside + H2O = a pyrimidine nucleobase + D-ribose
Not found in this genome: Cdd (COG0295), Udk (COG0572), DeoA (COG0213), Tdk (COG1435), Udp (COG2820)

Pathway or system: Pyrimidine salvage.
